Organism: Alistipes timonensis JC136. Proteins placed by automatic annotation (unreviewed entries).

Member: mannonate dehydratase (EC 4.2.1.8). Genes: uxuA (SAMN05444145_10214, A0A1H3YY79)
  D-mannonate = 2-dehydro-3-deoxy-D-gluconate + H2O [RHEA:20097]
Member: glucuronate isomerase (EC 5.3.1.12). Genes: uxaC (SAMN05444145_105155, A0A1H4D633)
  aldehydo-D-galacturonate = keto-D-tagaturonate [RHEA:27702]
  D-glucuronate = D-fructuronate [RHEA:13049]

Pathway: pentose and glucuronate interconversion (carbohydrate metabolism) in Alistipes timonensis JC136.
